Glycerol degradation via glycerol kinase pathway in Halorubrum sodomense

Class: Polyol metabolism. Proteins placed by automatic annotation (unreviewed entries).

Sub-pathway: sn-glycerol 3-phosphate from glycerol
Step 1 of 1: glycerol kinase (EC 2.7.1.30). Genes: glpK (SAMN04487937_2086, A0A1I6GUR4)
  glycerol + ATP = sn-glycerol 3-phosphate + ADP + H(+) [RHEA:21644]

Sub-pathway: glycerone phosphate from sn-glycerol 3-phosphate (anaerobic route)
Step 1 of 1: glycerol-3-phosphate dehydrogenase (EC 1.1.5.3). Genes: SAMN04487937_2084 (A0A1I6GV24)
  a quinone + sn-glycerol 3-phosphate = dihydroxyacetone phosphate + a quinol [RHEA:18977]
